Glycine biosynthesis in Chryseobacterium oleae

Class: Amino-acid biosynthesis. Proteins placed by automatic annotation (unreviewed entries).

Sub-pathway: glycine from L-serine
Step 1 of 1: glycine hydroxymethyltransferase (EC 2.1.2.1). Genes: glyA (SAMN05421594_1159, A0A1I4WFQ3)
  (6R)-5,10-methylene-5,6,7,8-tetrahydrofolate + glycine + H2O = (6S)-5,6,7,8-tetrahydrofolate + L-serine [RHEA:15481]
